Ligand: gpnmb
Organism: Danio rerio

Receptors in cell-cell communication lists:
- cd44b: listed by ConnectomeDB2025; inferred from the human pair; PMID 29519253
- egfra: listed by ConnectomeDB2025; inferred from the human pair; PMID 33706413
- gpr39: listed by ConnectomeDB2025; inferred from the human pair; PMID 39455836